# Fatty acid degradation - Thalassoporum mexicanum
KEGG pathway pseu00071
Organism: Thalassoporum mexicanum (Prokaryotes > Bacteria > Cyanobacteriota > Thalassoporum)
Genes are placed on KEGG's reference pathway by orthology. The organism may not use every step.
Class: Metabolism > Lipid metabolism

Reactions:
- Hexadecanoic acid <=> Palmitoyl-CoA. ATP + Hexadecanoic acid + CoA <=> AMP + Palmitoyl-CoA + Diphosphate (R01280, EC 6.2.1.3). Catalysed by long-chain-fatty-acid---CoA ligase: Pse7367_0155.
- Aldehyde <=> Fatty acid. Aldehyde + NAD+ + H2O <=> Fatty acid + NADH + H+ (R00631, EC 1.2.1.3). Catalysed by aldehyde dehydrogenase (NAD+): Pse7367_2269.

Compounds on the reference map, across all species:
CoA; Acetyl-CoA; Aldehyde; Butanoyl-CoA; Palmitoyl-CoA; Fatty acid; Primary alcohol; Acyl-carrier protein; Hexadecanoic acid; Acetoacetyl-CoA; Reduced rubredoxin; Oxidized rubredoxin; Glutarate; Hexadecanal; Glutaryl-CoA; Long-chain fatty acid; 1-Hexadecanol; Crotonoyl-CoA; (S)-3-Hydroxybutanoyl-CoA; Alkane; Lauroyl-CoA; Octanoyl-CoA; Tetradecanoyl-CoA; L-Palmitoylcarnitine; 2-trans-Dodecenoyl-CoA; omega-Hydroxy fatty acid; (R)-3-Hydroxybutanoyl-CoA; alpha-Hydroxy fatty acid; (S)-3-Hydroxyhexadecanoyl-CoA; 3-Oxopalmitoyl-CoA; (S)-3-Hydroxytetradecanoyl-CoA; 3-Oxotetradecanoyl-CoA; (S)-3-Hydroxydodecanoyl-CoA; 3-Oxododecanoyl-CoA; (S)-Hydroxydecanoyl-CoA; 3-Oxodecanoyl-CoA; (S)-3-Hydroxyoctanoyl-CoA; 3-Oxooctanoyl-CoA; (S)-Hydroxyhexanoyl-CoA; 3-Oxohexanoyl-CoA; Hexanoyl-CoA; trans-Hex-2-enoyl-CoA; trans-Hexadec-2-enoyl-CoA; trans-Tetradec-2-enoyl-CoA; Decanoyl-CoA; trans-Dec-2-enoyl-CoA; trans-Oct-2-enoyl-CoA; trans,cis-Lauro-2,6-dienoyl-CoA; cis,cis-3,6-Dodecadienoyl-CoA; Long-chain acyl-[acyl-carrier protein]

Modules complete in this genome:
- beta-Oxidation, acyl-CoA synthesis (M00086)

Related pathways:
- Citrate cycle (TCA cycle); Fatty acid biosynthesis; Glycerolipid metabolism; Glyoxylate and dicarboxylate metabolism; Butanoate metabolism
